EMBL GEMs Jannaschia faecimaris DSM 100420: Pyruvate metabolism
Organism: Jannaschia faecimaris DSM 100420
10 reactions and 10 genes.
The model file names no subsystems; reactions are grouped by the subsystem or pathway that their identifiers have in BiGG, VMH, KEGG or MetaCyc, so a group may be only a fragment of its pathway.

reaction | equation | compartment | EC | gene rule | PMID
ACKr: Acetate kinase | Acetate + ATP <=> Acetyl phosphate + ADP | cytosol | 2.7.2.15 | - | -
PTAr: Phosphotransacetylase | Acetyl-CoA + Phosphate <=> Acetyl phosphate + CoA | cytosol | 2.3.1.8 | WP_092644111.1 | -
ACS: Acetyl-CoA synthetase | Acetate + ATP + CoA => Acetyl-CoA + AMP + Diphosphate | cytosol | 6.2.1.1 | WP_092645639.1 or WP_092647970.1 | -
ALR3: Aldose reductase (acetol) | Acetol + H+ + NADPH => (S)-Propane-1,2-diol + NADP+ | cytosol | - | - | -
LacR: Lactate racemase | L-Lactate <=> D-Lactate | cytosol | 5.1.2.1 | - | -
LALDO: D-Lactaldehyde NAD+ oxidoreductase (glutathione-formylating) | Reduced glutathione + D-Lactaldehyde + NAD+ <=> H+ + (R)-S-Lactoylglutathione + NADH | cytosol | - | WP_092640996.1 | -
OAADC: Oxaloacetate decarboxylase | H+ + Oxaloacetate => CO2 + Pyruvate | cytosol | 4.1.1.3 | WP_092644246.1 | -
PFOR: Pyruvate flavodoxin oxidoreductase | CoA + H+ + Pyruvate + Flavodoxin (oxidized) - obsolete => Acetyl-CoA + CO2 + Flavodoxin (reduced) - obsolete | cytosol | 1.2.7.-, 1.2.7.1 | WP_092642707.1 and WP_092647024.1 | -
ALCD2ir: Alcohol dehydrogenase  reverse rxn  acetaldehyde   ethanol | Acetaldehyde + H+ + NADH => Ethanol + NAD+ | cytosol | 1.1.1.71 | WP_092645966.1 or WP_092647018.1 or WP_092647603.1 | -
ALCD2x: Alcohol dehydrogenase (ethanol) | Ethanol + NAD+ <=> Acetaldehyde + H+ + NADH | cytosol | 1.1.1.71 | WP_092640996.1 or WP_092645966.1 or WP_092647018.1 or WP_092647603.1 | -